# Terpenoid backbone biosynthesis - Methanofollis aquaemaris
KEGG pathway maqe00900
Organism: Methanofollis aquaemaris (Prokaryotes > Archaea > Methanobacteriota > Methanofollis)
Genes are placed on KEGG's reference pathway by orthology. The organism may not use every step.
Class: Metabolism > Metabolism of terpenoids and polyketides

C5 isoprenoid biosynthesis, mevalonate pathway, archaea (module M00849, complete in this genome):
1. Acetyl-CoA <=> Acetoacetyl-CoA. 2 Acetyl-CoA <=> CoA + Acetoacetyl-CoA (R00238, EC 2.3.1.9). Catalysed by acetyl-CoA C-acetyltransferase: RJ40_08450.
2. Acetoacetyl-CoA + Acetyl-CoA => (S)-3-Hydroxy-3-methylglutaryl-CoA. (S)-3-Hydroxy-3-methylglutaryl-CoA + CoA <=> Acetyl-CoA + H2O + Acetoacetyl-CoA (R01978, EC 2.3.3.10). Catalysed by hydroxymethylglutaryl-CoA synthase: RJ40_08455.
3. (S)-3-Hydroxy-3-methylglutaryl-CoA => (R)-Mevalonate. (R)-Mevalonate + CoA + 2 NADP+ <=> (S)-3-Hydroxy-3-methylglutaryl-CoA + 2 NADPH + 2 H+ (R02082, EC 1.1.1.34). Catalysed by hydroxymethylglutaryl-CoA reductase (NADPH): hmgA (RJ40_08430).
4. (R)-Mevalonate => (R)-5-Phosphomevalonate. ATP + (R)-Mevalonate <=> ADP + (R)-5-Phosphomevalonate (R02245, EC 2.7.1.36). Catalysed by mevalonate kinase: mvk (RJ40_09565).
5. (R)-5-Phosphomevalonate => trans-Anhydromevalonate 5-phosphate. (R)-5-Phosphomevalonate <=> trans-Anhydromevalonate 5-phosphate + H2O (R12894, EC 4.2.1.182). Catalysed by phosphomecalonate degydratase small subunit: RJ40_12530; phosphomecalonate degydratase large subunit: RJ40_06745.
6. trans-Anhydromevalonate 5-phosphate => Isopentenyl phosphate. trans-Anhydromevalonate 5-phosphate <=> Isopentenyl phosphate + CO2 (R12895, EC 4.1.1.126). Catalysed by flavin prenyltransferase: RJ40_06735; anhydromevalonate phosphate decarboxylase: RJ40_06740.
7. From the product of step 3: (R)-Mevalonate => (R)-Mevalonate 3-phosphate. Reaction R10779. No gene is listed for this step.
8. (R)-Mevalonate 3-phosphate => (R)-Mevalonate 3,5-bisphosphate. Reaction R10780. No gene is listed for this step.
9. (R)-Mevalonate 3,5-bisphosphate => Isopentenyl phosphate. Reaction R10781. No gene is listed for this step.
10. Isopentenyl phosphate => Isopentenyl diphosphate. ATP + Isopentenyl phosphate <=> ADP + Isopentenyl diphosphate (R10093, EC 2.7.4.26). Catalysed by isopentenyl phosphate kinase: RJ40_09560.
11. Isopentenyl diphosphate <=> Dimethylallyl diphosphate (R01123, EC 5.3.3.2). Catalysed by isopentenyl-diphosphate Delta-isomerase: RJ40_09555.

C10-C20 isoprenoid biosynthesis, bacteria (module M00364, complete in this genome):
1. Dimethylallyl diphosphate + Isopentenyl diphosphate => Geranyl diphosphate. Dimethylallyl diphosphate + Isopentenyl diphosphate <=> Diphosphate + Geranyl diphosphate (R01658, EC 2.5.1.1). Catalysed by geranylgeranyl diphosphate synthase, type I: RJ40_09545.
2. Geranyl diphosphate + Isopentenyl diphosphate => trans,trans-Farnesyl diphosphate. Geranyl diphosphate + Isopentenyl diphosphate <=> Diphosphate + trans,trans-Farnesyl diphosphate (R02003, EC 2.5.1.10). Catalysed by geranylgeranyl diphosphate synthase, type I: RJ40_09545.
3. trans,trans-Farnesyl diphosphate + Isopentenyl diphosphate => Geranylgeranyl diphosphate. trans,trans-Farnesyl diphosphate + Isopentenyl diphosphate <=> Diphosphate + Geranylgeranyl diphosphate (R02061, EC 2.5.1.29). Catalysed by geranylgeranyl diphosphate synthase, type I: RJ40_09545.

Further reactions:
- trans,trans-Farnesyl diphosphate => di-trans,poly-cis-Undecaprenyl diphosphate. trans,trans-Farnesyl diphosphate + 8 Isopentenyl diphosphate <=> di-trans,poly-cis-Undecaprenyl diphosphate + 8 Diphosphate (R06447, EC 2.5.1.31). Catalysed by undecaprenyl diphosphate synthase: RJ40_09715.
- Geranylgeranyl diphosphate => tritrans,heptacis-Undecaprenyl diphosphate. Geranylgeranyl diphosphate + 7 Isopentenyl diphosphate <=> 7 Diphosphate + tritrans,heptacis-Undecaprenyl diphosphate (R09730, EC 2.5.1.89). Catalysed by tritrans,polycis-undecaprenyl-diphosphate synthase [geranylgeranyl-diphosphate specific]: uppS (RJ40_09710).

Modules complete in this genome:
- C10-C20 isoprenoid biosynthesis, bacteria (M00364)
- C10-C20 isoprenoid biosynthesis, archaea (M00365)
- C5 isoprenoid biosynthesis, mevalonate pathway, archaea (M00849)
